Fatty acid degradation - Shewanella amazonensis
KEGG pathway saz00071
Organism: Shewanella amazonensis (Prokaryotes > Bacteria > other Gammaproteobacteria > Shewanella)
Derived from the reference map by orthology, which does not show that the pathway is active here.
Class: Metabolism > Lipid metabolism

beta-Oxidation (module M00087, complete in this genome)
1. Palmitoyl-CoA => trans-Hexadec-2-enoyl-CoA. Palmitoyl-CoA + FAD <=> trans-Hexadec-2-enoyl-CoA + FADH2 (R01279, EC 1.3.99.-). Catalysed by acyl-CoA dehydrogenase: Sama_1870, Sama_1815.
2. trans-Hexadec-2-enoyl-CoA <=> (S)-3-Hydroxyhexadecanoyl-CoA. (S)-3-Hydroxyhexadecanoyl-CoA <=> trans-Hexadec-2-enoyl-CoA + H2O (R04738, EC 4.2.1.17). Catalysed by 3-hydroxyacyl-CoA dehydrogenase / enoyl-CoA hydratase / 3-hydroxybutyryl-CoA epimerase: Sama_2167; 3-hydroxyacyl-CoA dehydrogenase / enoyl-CoA hydratase / 3-hydroxybutyryl-CoA epimerase / enoyl-CoA isomerase: Sama_0032.
3. (S)-3-Hydroxyhexadecanoyl-CoA <=> 3-Oxopalmitoyl-CoA. (S)-3-Hydroxyhexadecanoyl-CoA + NAD+ <=> 3-Oxopalmitoyl-CoA + NADH + H+ (R04737, EC 1.1.1.35). Catalysed by 3-hydroxyacyl-CoA dehydrogenase / enoyl-CoA hydratase / 3-hydroxybutyryl-CoA epimerase: Sama_2167; 3-hydroxyacyl-CoA dehydrogenase / enoyl-CoA hydratase / 3-hydroxybutyryl-CoA epimerase / enoyl-CoA isomerase: Sama_0032.
4. 3-Oxopalmitoyl-CoA <=> Tetradecanoyl-CoA + Acetyl-CoA. Tetradecanoyl-CoA + Acetyl-CoA <=> CoA + 3-Oxopalmitoyl-CoA (R03991, EC 2.3.1.16). Catalysed by acetyl-CoA acyltransferase: Sama_2168, Sama_0031.
5. Tetradecanoyl-CoA => trans-Tetradec-2-enoyl-CoA. Tetradecanoyl-CoA + FAD <=> trans-Tetradec-2-enoyl-CoA + FADH2 (R03990, EC 1.3.99.-). Catalysed by acyl-CoA dehydrogenase: Sama_1870, Sama_1815.
6. trans-Tetradec-2-enoyl-CoA <=> (S)-3-Hydroxytetradecanoyl-CoA. (S)-3-Hydroxytetradecanoyl-CoA <=> trans-Tetradec-2-enoyl-CoA + H2O (R04740, EC 4.2.1.17). Catalysed by 3-hydroxyacyl-CoA dehydrogenase / enoyl-CoA hydratase / 3-hydroxybutyryl-CoA epimerase: Sama_2167; 3-hydroxyacyl-CoA dehydrogenase / enoyl-CoA hydratase / 3-hydroxybutyryl-CoA epimerase / enoyl-CoA isomerase: Sama_0032.
7. (S)-3-Hydroxytetradecanoyl-CoA <=> 3-Oxotetradecanoyl-CoA. (S)-3-Hydroxytetradecanoyl-CoA + NAD+ <=> 3-Oxotetradecanoyl-CoA + NADH (R04739, EC 1.1.1.35). Catalysed by 3-hydroxyacyl-CoA dehydrogenase / enoyl-CoA hydratase / 3-hydroxybutyryl-CoA epimerase: Sama_2167; 3-hydroxyacyl-CoA dehydrogenase / enoyl-CoA hydratase / 3-hydroxybutyryl-CoA epimerase / enoyl-CoA isomerase: Sama_0032.
8. 3-Oxotetradecanoyl-CoA <=> Lauroyl-CoA + Acetyl-CoA. Lauroyl-CoA + Acetyl-CoA <=> CoA + 3-Oxotetradecanoyl-CoA (R03858, EC 2.3.1.16). Catalysed by acetyl-CoA acyltransferase: Sama_2168, Sama_0031.
9. Lauroyl-CoA => 2-trans-Dodecenoyl-CoA. Lauroyl-CoA + FAD <=> 2-trans-Dodecenoyl-CoA + FADH2 (R03857, EC 1.3.99.-). Catalysed by acyl-CoA dehydrogenase: Sama_1870, Sama_1815.
10. 2-trans-Dodecenoyl-CoA <=> (S)-3-Hydroxydodecanoyl-CoA. (S)-3-Hydroxydodecanoyl-CoA <=> 2-trans-Dodecenoyl-CoA + H2O (R04170, EC 4.2.1.17). Catalysed by 3-hydroxyacyl-CoA dehydrogenase / enoyl-CoA hydratase / 3-hydroxybutyryl-CoA epimerase: Sama_2167; 3-hydroxyacyl-CoA dehydrogenase / enoyl-CoA hydratase / 3-hydroxybutyryl-CoA epimerase / enoyl-CoA isomerase: Sama_0032.
11. (S)-3-Hydroxydodecanoyl-CoA <=> 3-Oxododecanoyl-CoA. (S)-3-Hydroxydodecanoyl-CoA + NAD+ <=> 3-Oxododecanoyl-CoA + NADH + H+ (R04741, EC 1.1.1.35). Catalysed by 3-hydroxyacyl-CoA dehydrogenase / enoyl-CoA hydratase / 3-hydroxybutyryl-CoA epimerase: Sama_2167; 3-hydroxyacyl-CoA dehydrogenase / enoyl-CoA hydratase / 3-hydroxybutyryl-CoA epimerase / enoyl-CoA isomerase: Sama_0032.
12. 3-Oxododecanoyl-CoA <=> Decanoyl-CoA + Acetyl-CoA. Decanoyl-CoA + Acetyl-CoA <=> CoA + 3-Oxododecanoyl-CoA (R04742, EC 2.3.1.16). Catalysed by acetyl-CoA acyltransferase: Sama_2168, Sama_0031.
13. Decanoyl-CoA => trans-Dec-2-enoyl-CoA. Decanoyl-CoA + FAD <=> trans-Dec-2-enoyl-CoA + FADH2 (R04754, EC 1.3.99.-). Catalysed by acyl-CoA dehydrogenase: Sama_1870, Sama_1815.
14. trans-Dec-2-enoyl-CoA <=> (S)-Hydroxydecanoyl-CoA. (S)-Hydroxydecanoyl-CoA <=> trans-Dec-2-enoyl-CoA + H2O (R04744, EC 4.2.1.17). Catalysed by 3-hydroxyacyl-CoA dehydrogenase / enoyl-CoA hydratase / 3-hydroxybutyryl-CoA epimerase: Sama_2167; 3-hydroxyacyl-CoA dehydrogenase / enoyl-CoA hydratase / 3-hydroxybutyryl-CoA epimerase / enoyl-CoA isomerase: Sama_0032.
15. (S)-Hydroxydecanoyl-CoA <=> 3-Oxodecanoyl-CoA. Reaction R04743. No gene is listed for this step.
16. 3-Oxodecanoyl-CoA <=> Octanoyl-CoA + Acetyl-CoA. Octanoyl-CoA + Acetyl-CoA <=> CoA + 3-Oxodecanoyl-CoA (R03778, EC 2.3.1.16). Catalysed by acetyl-CoA acyltransferase: Sama_2168, Sama_0031.
17. Octanoyl-CoA => trans-Oct-2-enoyl-CoA. Octanoyl-CoA + FAD <=> trans-Oct-2-enoyl-CoA + FADH2 (R03777, EC 1.3.99.-). Catalysed by acyl-CoA dehydrogenase: Sama_1870, Sama_1815.
18. trans-Oct-2-enoyl-CoA <=> (S)-3-Hydroxyoctanoyl-CoA. (S)-3-Hydroxyoctanoyl-CoA <=> trans-Oct-2-enoyl-CoA + H2O (R04746, EC 4.2.1.17). Catalysed by 3-hydroxyacyl-CoA dehydrogenase / enoyl-CoA hydratase / 3-hydroxybutyryl-CoA epimerase: Sama_2167; 3-hydroxyacyl-CoA dehydrogenase / enoyl-CoA hydratase / 3-hydroxybutyryl-CoA epimerase / enoyl-CoA isomerase: Sama_0032.
19. (S)-3-Hydroxyoctanoyl-CoA <=> 3-Oxooctanoyl-CoA. (S)-3-Hydroxyoctanoyl-CoA + NAD+ <=> 3-Oxooctanoyl-CoA + NADH + H+ (R04745, EC 1.1.1.35). Catalysed by 3-hydroxyacyl-CoA dehydrogenase / enoyl-CoA hydratase / 3-hydroxybutyryl-CoA epimerase: Sama_2167; 3-hydroxyacyl-CoA dehydrogenase / enoyl-CoA hydratase / 3-hydroxybutyryl-CoA epimerase / enoyl-CoA isomerase: Sama_0032.
20. 3-Oxooctanoyl-CoA <=> Hexanoyl-CoA + Acetyl-CoA. Hexanoyl-CoA + Acetyl-CoA <=> CoA + 3-Oxooctanoyl-CoA (R04747, EC 2.3.1.16). Catalysed by acetyl-CoA acyltransferase: Sama_2168, Sama_0031.
21. Hexanoyl-CoA => trans-Hex-2-enoyl-CoA. Hexanoyl-CoA + FAD <=> trans-Hex-2-enoyl-CoA + FADH2 (R04751, EC 1.3.99.-). Catalysed by acyl-CoA dehydrogenase: Sama_1870, Sama_1815.
22. trans-Hex-2-enoyl-CoA <=> (S)-Hydroxyhexanoyl-CoA. (S)-Hydroxyhexanoyl-CoA <=> trans-Hex-2-enoyl-CoA + H2O (R04749, EC 4.2.1.17). Catalysed by 3-hydroxyacyl-CoA dehydrogenase / enoyl-CoA hydratase / 3-hydroxybutyryl-CoA epimerase: Sama_2167; 3-hydroxyacyl-CoA dehydrogenase / enoyl-CoA hydratase / 3-hydroxybutyryl-CoA epimerase / enoyl-CoA isomerase: Sama_0032.
23. (S)-Hydroxyhexanoyl-CoA <=> 3-Oxohexanoyl-CoA. (S)-Hydroxyhexanoyl-CoA + NAD+ <=> 3-Oxohexanoyl-CoA + NADH + H+ (R04748, EC 1.1.1.35). Catalysed by 3-hydroxyacyl-CoA dehydrogenase / enoyl-CoA hydratase / 3-hydroxybutyryl-CoA epimerase: Sama_2167; 3-hydroxyacyl-CoA dehydrogenase / enoyl-CoA hydratase / 3-hydroxybutyryl-CoA epimerase / enoyl-CoA isomerase: Sama_0032.
24. 3-Oxohexanoyl-CoA <=> Butanoyl-CoA + Acetyl-CoA. Acetyl-CoA + Butanoyl-CoA <=> CoA + 3-Oxohexanoyl-CoA (R01177, EC 2.3.1.16, 2.3.1.9). Catalysed by acetyl-CoA C-acetyltransferase: Sama_1375; acetyl-CoA acyltransferase: Sama_2168, Sama_0031.
25. Butanoyl-CoA => Crotonoyl-CoA. Butanoyl-CoA + FAD <=> FADH2 + Crotonoyl-CoA (R01175, EC 1.3.99.-). Catalysed by acyl-CoA dehydrogenase: Sama_1870, Sama_1815.
26. Crotonoyl-CoA <=> (S)-3-Hydroxybutanoyl-CoA. (S)-3-Hydroxybutanoyl-CoA <=> Crotonoyl-CoA + H2O (R03026, EC 4.2.1.17). Catalysed by 3-hydroxyacyl-CoA dehydrogenase / enoyl-CoA hydratase / 3-hydroxybutyryl-CoA epimerase: Sama_2167; 3-hydroxyacyl-CoA dehydrogenase / enoyl-CoA hydratase / 3-hydroxybutyryl-CoA epimerase / enoyl-CoA isomerase: Sama_0032.
27. (S)-3-Hydroxybutanoyl-CoA <=> Acetoacetyl-CoA. (S)-3-Hydroxybutanoyl-CoA + NAD+ <=> Acetoacetyl-CoA + NADH + H+ (R01975, EC 1.1.1.35). Catalysed by 3-hydroxyacyl-CoA dehydrogenase / enoyl-CoA hydratase / 3-hydroxybutyryl-CoA epimerase: Sama_2167; 3-hydroxyacyl-CoA dehydrogenase / enoyl-CoA hydratase / 3-hydroxybutyryl-CoA epimerase / enoyl-CoA isomerase: Sama_0032.
28. Acetoacetyl-CoA <=> Acetyl-CoA. 2 Acetyl-CoA <=> CoA + Acetoacetyl-CoA (R00238, EC 2.3.1.16, 2.3.1.9). Catalysed by acetyl-CoA C-acetyltransferase: Sama_1375; acetyl-CoA acyltransferase: Sama_2168, Sama_0031.

Further reactions
- Hexadecanoic acid <=> Palmitoyl-CoA. ATP + Hexadecanoic acid + CoA <=> AMP + Palmitoyl-CoA + Diphosphate (R01280, EC 6.2.1.3). Catalysed by long-chain-fatty-acid---CoA ligase: Sama_2897, Sama_3571, Sama_1934, Sama_0261.
- (S)-3-Hydroxybutanoyl-CoA <=> (R)-3-Hydroxybutanoyl-CoA (R03276, EC 5.1.2.3). Catalysed by 3-hydroxyacyl-CoA dehydrogenase / enoyl-CoA hydratase / 3-hydroxybutyryl-CoA epimerase: Sama_2167; 3-hydroxyacyl-CoA dehydrogenase / enoyl-CoA hydratase / 3-hydroxybutyryl-CoA epimerase / enoyl-CoA isomerase: Sama_0032.
- Glutaryl-CoA => Crotonoyl-CoA. Glutaryl-CoA + FAD <=> FADH2 + Crotonoyl-CoA + CO2 (R02487, EC 1.3.8.6). Catalysed by glutaryl-CoA dehydrogenase: Sama_2796.
- cis,cis-3,6-Dodecadienoyl-CoA <=> trans,cis-Lauro-2,6-dienoyl-CoA (R04756, EC 5.3.3.8). Catalysed by 3-hydroxyacyl-CoA dehydrogenase / enoyl-CoA hydratase / 3-hydroxybutyryl-CoA epimerase / enoyl-CoA isomerase: Sama_0032.
- Primary alcohol <=> Aldehyde. Primary alcohol + NAD+ <=> Aldehyde + NADH + H+ (R00623, EC 1.1.1.1). Catalysed by S-(hydroxymethyl)glutathione dehydrogenase / alcohol dehydrogenase: Sama_0004; acetaldehyde dehydrogenase / alcohol dehydrogenase: Sama_1693; alcohol dehydrogenase: Sama_2455.

Modules complete in this genome
- beta-Oxidation, acyl-CoA synthesis (M00086)
- beta-Oxidation (M00087)
